Pathway: Flagellar assembly - Rhodococcus sacchari
KEGG pathway rsf02040
Organism: Rhodococcus sacchari (Prokaryotes > Bacteria > Actinomycetota > Rhodococcus)
Genes are placed on KEGG's reference pathway by orthology. The organism may not use every step.
Only part of this genome's gene assignments is listed here.
Class: Cellular Processes > Cell motility

[Genes]
  OED52_09075: RNA polymerase sigma factor [K03086]
